One subsystem of Photobacterium_phosphoreum_S49_bc44_testmultiplegenomes (TheMEMOLab/SalmonMicrobialGenomeAtlas_SMGA), a genome-scale metabolic model of Photobacterium phosphoreum: 17 reactions and 11 genes.

- ATP + Cobinamide + H+ <-> Adenosyl cobinamide + triphosphate(5-) in the cytosol. Cobinamide adenyltransferase (EC 2.5.1.17), encoded by Photobacterium_phosphoreum_S49_bc44__testmultiplegenomes.RAST.CDS.1904 or Photobacterium_phosphoreum_S49_bc44__testmultiplegenomes.RAST.CDS.3048.
- Adenosyl cobinamide + ATP -> Adenosyl cobinamide phosphate + ADP + H+ in the cytosol. Adenosyl cobinamide kinase (EC 2.7.1.156), encoded by Photobacterium_phosphoreum_S49_bc44__testmultiplegenomes.RAST.CDS.671.
- Adenosyl cobinamide phosphate + GTP + H+ -> Adenosine-GDP-cobinamide + Diphosphate in the cytosol. Adenosyl cobinamide phosphate guanyltransferase (EC 2.7.7.62), no gene assigned.
- Adenosine-GDP-cobinamide + N1-(alpha-D-ribosyl)-5,6-dimethylbenzimidazole -> Adenosylcobalamin + GMP + H+ in the cytosol. Adenosylcobalamin 5-phosphate synthase (EC 2.7.8.26), no gene assigned.
- ATP + Cob(I)alamin + H+ <-> Adenosylcobalamin + triphosphate(5-) in the cytosol. cob(I)alamin adenosyltransferase (EC 2.5.1.17), encoded by Photobacterium_phosphoreum_S49_bc44__testmultiplegenomes.RAST.CDS.1904 or Photobacterium_phosphoreum_S49_bc44__testmultiplegenomes.RAST.CDS.3048.
- Adenosyl cobinamide + GTP -> Adenosyl cobinamide phosphate + GDP + H+ in the cytosol. Adenosyl cobinamide kinase (GTP), encoded by Photobacterium_phosphoreum_S49_bc44__testmultiplegenomes.RAST.CDS.671.
- 2 S-Adenosyl-L-methionine + Coproporphyrinogen III -> 2 CO2 + 2 5-Deoxyadenosine + 2 L-methionine + Protoporphyrinogen IX in the cytosol. Oxygen Independent coproporphyrinogen-III oxidase (EC 1.3.98.3, 1.3.99.22), encoded by Photobacterium_phosphoreum_S49_bc44__testmultiplegenomes.RAST.CDS.1781.
- 3 Fumarate + Protoporphyrinogen IX -> Protoporphyrin + 3 Succinate in the cytosol. protoporphyrinogen oxidase (anaerobic) (EC 1.3.3.4), encoded by Photobacterium_phosphoreum_S49_bc44__testmultiplegenomes.RAST.CDS.1937.
- ATP + Cob(I)yrinate a,c diamide + H+ -> Adenosyl cobyrinate diamide + triphosphate(5-) in the cytosol. cob(I)yrinic acid a,c-diamide adenosyltransferase (EC 2.5.1.17), encoded by Photobacterium_phosphoreum_S49_bc44__testmultiplegenomes.RAST.CDS.1904 or Photobacterium_phosphoreum_S49_bc44__testmultiplegenomes.RAST.CDS.3048.
- Adenosyl cobyrinate diamide + 4 ATP + 4 L-glutamine + 4 H2O -> adenosyl-cobyric acid + 4 ADP + 4 L-glutamate + 4 H+ + 4 phosphate in the cytosol. adenosylcobyric acid synthase (glutamine-hydrolysing) (EC 6.3.5.10), encoded by Photobacterium_phosphoreum_S49_bc44__testmultiplegenomes.RAST.CDS.4521.
- adenosyl-cobyric acid + 1-Aminopropan-2-ol + ATP -> Adenosyl cobinamide + ADP + H+ + phosphate in the cytosol. adenosylcobinamide-phosphate synthase (EC 6.3.1.10), encoded by Photobacterium_phosphoreum_S49_bc44__testmultiplegenomes.RAST.CDS.1442.
- adenosyl-cobyric acid + D-1-Aminopropan-2-ol O-phosphate + ATP -> Adenosyl cobinamide phosphate + ADP + H+ + phosphate in the cytosol. adenosylcobinamide-phosphate synthase (EC 6.3.1.10), encoded by Photobacterium_phosphoreum_S49_bc44__testmultiplegenomes.RAST.CDS.1442.
- N1-(5-Phospho-alpha-D-ribosyl)-5,6-dimethylbenzimidazole + H2O -> phosphate + N1-(alpha-D-ribosyl)-5,6-dimethylbenzimidazole in the cytosol. alpha-ribazole 5-phosphate phosphatase (EC 3.1.3.73), no gene assigned.
- S-Adenosyl-L-methionine + Uroporphyrinogen III <-> S-Adenosyl-L-homocysteine + H+ + Precorrin 1 in the cytosol. S adenosyl L methionine uroporphyrinogen III C methyltransferase, encoded by Photobacterium_phosphoreum_S49_bc44__testmultiplegenomes.RAST.CDS.1605 or Photobacterium_phosphoreum_S49_bc44__testmultiplegenomes.RAST.CDS.963 or Photobacterium_phosphoreum_S49_bc44__testmultiplegenomes.RAST.CDS.3258.
- S-Adenosyl-L-methionine + Precorrin 1 <-> S-Adenosyl-L-homocysteine + dihydrosirohydrochlorin in the cytosol. S adenosyl L methionine precorrin 1 C methyltransferase, encoded by Photobacterium_phosphoreum_S49_bc44__testmultiplegenomes.RAST.CDS.1605 or Photobacterium_phosphoreum_S49_bc44__testmultiplegenomes.RAST.CDS.963 or Photobacterium_phosphoreum_S49_bc44__testmultiplegenomes.RAST.CDS.3258.
- dihydrosirohydrochlorin + NAD+ -> H+ + NADH + sirohydrochlorin in the cytosol. sirohydrochlorin dehydrogenase (NAD) (EC 1.3.1.76), encoded by Photobacterium_phosphoreum_S49_bc44__testmultiplegenomes.RAST.CDS.1605 or Photobacterium_phosphoreum_S49_bc44__testmultiplegenomes.RAST.CDS.4706.
- Fe2+ + sirohydrochlorin -> 3 H+ + Siroheme in the cytosol. sirohydrochlorin ferrochelatase (EC 4.99.1.4), encoded by Photobacterium_phosphoreum_S49_bc44__testmultiplegenomes.RAST.CDS.1605 or Photobacterium_phosphoreum_S49_bc44__testmultiplegenomes.RAST.CDS.4706.

Genes: Photobacterium_phosphoreum_S49_bc44__testmultiplegenomes.RAST.CDS.1442, Photobacterium_phosphoreum_S49_bc44__testmultiplegenomes.RAST.CDS.4521, Photobacterium_phosphoreum_S49_bc44__testmultiplegenomes.RAST.CDS.671, Photobacterium_phosphoreum_S49_bc44__testmultiplegenomes.RAST.CDS.1904, Photobacterium_phosphoreum_S49_bc44__testmultiplegenomes.RAST.CDS.3048, Photobacterium_phosphoreum_S49_bc44__testmultiplegenomes.RAST.CDS.1781, Photobacterium_phosphoreum_S49_bc44__testmultiplegenomes.RAST.CDS.1605, Photobacterium_phosphoreum_S49_bc44__testmultiplegenomes.RAST.CDS.963, Photobacterium_phosphoreum_S49_bc44__testmultiplegenomes.RAST.CDS.3258, Photobacterium_phosphoreum_S49_bc44__testmultiplegenomes.RAST.CDS.1937, Photobacterium_phosphoreum_S49_bc44__testmultiplegenomes.RAST.CDS.4706

Subsystem: Vitamin B12 metabolism